Organism: Oryza sativa Japonica Group
Source: MapMan bin assignment (MapMan store resource 541)

Genes assigned to this bin (3):
- LOC112939316 (syntaxin-23)
- LOC4327713 (syntaxin-22)
- LOC4330446 (syntaxin-22)

MapMan bin: Vesicle trafficking > multi-pathway trafficking regulation > target membrane fusion > SNARE membrane fusion complexes > Qa-type SNARE components > SYP2-group component
Identifier: 22.5.3.1.1.2
Parent bin: Vesicle trafficking > multi-pathway trafficking regulation > target membrane fusion > SNARE membrane fusion complexes > Qa-type SNARE components
